Organism: Ginsengibacter hankyongi. Proteins placed by automatic annotation (unreviewed entries).

Sub-pathway: sn-glycerol 3-phosphate from glycerol
Step 1 of 1: glycerol kinase (EC 2.7.1.30). Genes: glpK (FW778_16205, A0A5J5IGV3)
  glycerol + ATP = sn-glycerol 3-phosphate + ADP + H(+) [RHEA:21644]

Pathway: glycerol degradation via glycerol kinase pathway (polyol metabolism) in Ginsengibacter hankyongi.
